# Vesicle trafficking > endocytic trafficking > endocytic recycling > regulatory protein (EHD)

Organism: Physcomitrium patens
Source: MapMan bin assignment (PLAZA 5.0)

Genes assigned to this bin (2):
- LOC112276603 (EH domain-containing protein 1)
- LOC112273400 (EH domain-containing protein 1)

Identifier: 22.4.4.1
Parent bin: Vesicle trafficking > endocytic trafficking > endocytic recycling
